EMBL GEMs Jiangella gansuensis DSM 44835: Butanoate metabolism
Organism: Jiangella gansuensis DSM 44835
3 reactions and 3 genes.
The model file names no subsystems; reactions are grouped by the subsystem or pathway that their identifiers have in BiGG, VMH, KEGG or MetaCyc, so a group may be only a fragment of its pathway.

1. R R  butanediol dehydrogenase (BTDD_RR), EC 1.1.1.4
   NAD+ + R R 2 3 Butanediol <=> H+ + NADH + R Acetoin  (cytosol)
   Genes: WP_026877714.1

2. Acetoin dehydrogenase (ACTDa)
   NADP+ + R Acetoin => H+ + NADPH + Diacetyl  (cytosol)
   Genes: WP_026874736.1

3. HCO3 equilibration reaction (HCO3E), EC 4.2.1.1
   CO2 + H2O <=> H+ + Bicarbonate  (cytosol)
   Genes: WP_026875926.1 (can also be spontaneous)